Agmatine biosynthesis in Proteus myxofaciens ATCC 19692

Class: Amine and polyamine biosynthesis. Proteins placed by automatic annotation (unreviewed entries).

Sub-pathway: agmatine from L-arginine
Step 1 of 1: arginine decarboxylase (EC 4.1.1.19). Genes: speA (M983_0935, A0A198GBI4)
  L-arginine + H(+) = agmatine + CO2 [RHEA:17641]
